# Pyrimidine metabolism - Streptomyces nitrosporeus
KEGG pathway snk00240
Organism: Streptomyces nitrosporeus (Prokaryotes > Bacteria > Actinomycetota > Streptomyces)
Derived from the reference map by orthology, which does not show that the pathway is active here.
Class: Metabolism > Nucleotide metabolism

## Pyrimidine deoxyribonucleotide biosynthesis, UDP => dTTP (module M00938, complete in this genome)
Step 1: UDP => dUDP. dUDP + Thioredoxin disulfide + H2O <=> Thioredoxin + UDP (R02018, EC 1.17.4.1). Catalysed by ribonucleoside-diphosphate reductase alpha chain: CP967_07645, CP967_10885; ribonucleoside-diphosphate reductase beta chain: CP967_10890.
Step 2: dUDP <=> dUTP. ATP + dUDP <=> ADP + dUTP (R02331, EC 2.7.4.6). Catalysed by nucleoside-diphosphate kinase: CP967_23200.
Step 3: dUTP => dUMP. dUTP + H2O <=> dUMP + Diphosphate (R02100, EC 3.6.1.23). Catalysed by dUTP diphosphatase: CP967_07385.
Step 4: dUMP => dTMP. 5,10-Methylenetetrahydrofolate + dUMP + NADPH + H+ <=> Tetrahydrofolate + dTMP + NADP+ (R06613, EC 2.1.1.148). Catalysed by thymidylate synthase (FAD): CP967_07940.
Step 5: dTMP => dTDP. ATP + dTMP <=> ADP + dTDP (R02094, EC 2.7.4.9). Catalysed by dTMP kinase: tmk (CP967_15080), tmk (CP967_18730).
Step 6: dTDP <=> dTTP. ATP + dTDP <=> ADP + dTTP (R02093, EC 2.7.4.6). Catalysed by nucleoside-diphosphate kinase: CP967_23200.

## Pyrimidine ribonucleotide biosynthesis, UMP => UDP/UTP,CDP/CTP (module M00052, complete in this genome)
Step 1: UMP <=> UDP. ATP + UMP <=> ADP + UDP (R00158, EC 2.7.4.22). Catalysed by uridylate kinase: CP967_08405.
Step 2: UDP <=> UTP. ATP + UDP <=> ADP + UTP (R00156, EC 2.7.4.6). Catalysed by nucleoside-diphosphate kinase: CP967_23200.
Step 3: UTP => CTP. ATP + UTP + Ammonia <=> ADP + Orthophosphate + CTP (R00571, EC 6.3.4.2). Catalysed by CTP synthase: CP967_27455. Alternatively: ATP + UTP + L-Glutamine + H2O <=> ADP + Orthophosphate + CTP + L-Glutamate (R00573, EC 6.3.4.2). Catalysed by CTP synthase: CP967_27455.
Step 4: CTP <=> CDP. ATP + CDP <=> ADP + CTP (R00570, EC 2.7.4.6). Catalysed by nucleoside-diphosphate kinase: CP967_23200.

## Deoxyribonucleotide biosynthesis, ADP/GDP/CDP/UDP => dATP/dGTP/dCTP/dUTP (module M00053, complete in this genome)
Step 1: ADP => dADP. dADP + Thioredoxin disulfide + H2O <=> Thioredoxin + ADP (R02017, EC 1.17.4.1). Catalysed by ribonucleoside-diphosphate reductase alpha chain: CP967_07645, CP967_10885; ribonucleoside-diphosphate reductase beta chain: CP967_10890.
Step 2: dADP => dATP. ATP + dADP <=> ADP + dATP (R01137, EC 2.7.4.6). Catalysed by nucleoside-diphosphate kinase: CP967_23200.
Step 3: New starting compound: GDP => dGDP. dGDP + Thioredoxin disulfide + H2O <=> GDP + Thioredoxin (R02019, EC 1.17.4.1). Catalysed by ribonucleoside-diphosphate reductase alpha chain: CP967_07645, CP967_10885; ribonucleoside-diphosphate reductase beta chain: CP967_10890.
Step 4: dGDP => dGTP. ATP + dGDP <=> ADP + dGTP (R01857, EC 2.7.4.6). Catalysed by nucleoside-diphosphate kinase: CP967_23200.
Step 5: New starting compound: CDP => dCDP. dCDP + Thioredoxin disulfide + H2O <=> Thioredoxin + CDP (R02024, EC 1.17.4.1). Catalysed by ribonucleoside-diphosphate reductase alpha chain: CP967_07645, CP967_10885; ribonucleoside-diphosphate reductase beta chain: CP967_10890.
Step 6: dCDP <=> dCTP. ATP + dCDP <=> ADP + dCTP (R02326, EC 2.7.4.6). Catalysed by nucleoside-diphosphate kinase: CP967_23200.
Step 7: New starting compound: UDP => dUDP. Reaction R02018 (CP967_07645, CP967_10885, CP967_10890), as in step 1 of module M00938.
Step 8: dUDP <=> dUTP. Reaction R02331 (CP967_23200), as in step 2 of module M00938.

## De novo pyrimidine biosynthesis, glutamine (+ PRPP) => UMP (module M00051, partly present)
Step 1: L-Glutamine => Carbamoyl phosphate. 2 ATP + L-Glutamine + HCO3- + H2O <=> 2 ADP + Orthophosphate + L-Glutamate + Carbamoyl phosphate (R00575, EC 6.3.5.5). Catalysed by carbamoyl-phosphate synthase large subunit: CP967_29045; carbamoyl-phosphate synthase small subunit: CP967_29040.
Step 2: Carbamoyl phosphate => N-Carbamoyl-L-aspartate. Carbamoyl phosphate + L-Aspartate <=> Orthophosphate + N-Carbamoyl-L-aspartate (R01397, EC 2.1.3.2). Catalysed by aspartate carbamoyltransferase catalytic subunit: CP967_29025.
Step 3: N-Carbamoyl-L-aspartate <=> (S)-Dihydroorotate. (S)-Dihydroorotate + H2O <=> N-Carbamoyl-L-aspartate (R01993, EC 3.5.2.3). Catalysed by dihydroorotase: CP967_29030.
Step 4: (S)-Dihydroorotate <=> Orotate. (S)-Dihydroorotate + Quinone <=> Orotate + Hydroquinone (R01868, EC 1.3.5.2). Catalysed by dihydroorotate dehydrogenase: CP967_29050.
Step 5: Orotate + 5-Phospho-alpha-D-ribose 1-diphosphate <=> Orotidine 5'-phosphate. Orotidine 5'-phosphate + Diphosphate <=> Orotate + 5-Phospho-alpha-D-ribose 1-diphosphate (R01870, EC 2.4.2.10). Catalysed by orotate phosphoribosyltransferase: CP967_18090, CP967_18195.
Step 6: Orotidine 5'-phosphate => UMP. Orotidine 5'-phosphate <=> UMP + CO2 (R00965, EC 4.1.1.23). Catalysed by orotidine-5'-phosphate decarboxylase: pyrF (CP967_29055).

## Pyrimidine degradation, uracil => beta-alanine, thymine => 3-aminoisobutanoate (module M00046, partly present)
Step 1: Uracil <=> 5,6-Dihydrouracil. Reaction R00978 or R00977. No gene is listed for this step.
Step 2: 5,6-Dihydrouracil <=> 3-Ureidopropionate. 5,6-Dihydrouracil + H2O <=> 3-Ureidopropionate (R02269, EC 3.5.2.2). Catalysed by dihydropyrimidinase: hydA (CP967_04365).
Step 3: 3-Ureidopropionate => beta-Alanine. 3-Ureidopropionate + H2O <=> beta-Alanine + CO2 + Ammonia (R00905, EC 3.5.1.6). Catalysed by beta-ureidopropionase: CP967_04375; beta-ureidopropionase / N-carbamoyl-L-amino-acid hydrolase: CP967_20830.
Step 4: New starting compound: Thymine <=> (R)-5,6-Dihydrothymine. Reaction R01415 or R11026. No gene is listed for this step.
Step 5: (R)-5,6-Dihydrothymine <=> (R)-3-Ureidoisobutyrate. (R)-5,6-Dihydrothymine + H2O <=> (R)-3-Ureidoisobutyrate (R03055, EC 3.5.2.2). Catalysed by dihydropyrimidinase: hydA.
Step 6: (R)-3-Ureidoisobutyrate => (R)-3-Amino-2-methylpropanoate. (R)-3-Ureidoisobutyrate + H2O <=> (R)-3-Amino-2-methylpropanoate + CO2 + Ammonia (R04666, EC 3.5.1.6). Catalysed by beta-ureidopropionase: CP967_04375; beta-ureidopropionase / N-carbamoyl-L-amino-acid hydrolase: CP967_20830.

## Further reactions
  3-Oxopropanoate => 3-Hydroxypropanoate. 3-Hydroxypropanoate + NADP+ <=> 3-Oxopropanoate + NADPH + H+ (R09289, EC 1.1.1.-). Catalysed by 3-hydroxypropanoate dehydrogenase: CP967_11610.
  Uracil => UMP. UMP + Diphosphate <=> Uracil + 5-Phospho-alpha-D-ribose 1-diphosphate (R00966, EC 2.4.2.9). Catalysed by uracil phosphoribosyltransferase: CP967_16420; pyrimidine operon attenuation protein / uracil phosphoribosyltransferase: pyrR (CP967_29020).
  UMP => Uridine. UMP + H2O <=> Uridine + Orthophosphate (R00963, EC 3.1.3.5). Catalysed by 5'-nucleotidase: CP967_15710; 5'-nucleotidase: CP967_22030.
  Uridine => UMP. ATP + Uridine <=> ADP + UMP (R00964, EC 2.7.1.48). Catalysed by uridine kinase: CP967_12285.
  Uridine => UMP. UTP + Uridine <=> UDP + UMP (R00967). Catalysed by uridine kinase: CP967_12285.
  Uridine => UMP. GTP + Uridine <=> GDP + UMP (R00968, EC 2.7.1.48). Catalysed by uridine kinase: CP967_12285.
  Uridine => UMP. ITP + Uridine <=> IDP + UMP (R00970). Catalysed by uridine kinase: CP967_12285.
  Uridine => UMP. dGTP + Uridine <=> dGDP + UMP (R01880). Catalysed by uridine kinase: CP967_12285.
  Uridine => UMP. dTTP + Uridine <=> dTDP + UMP (R02097). Catalysed by uridine kinase: CP967_12285.
  Uridine => UMP. dCTP + Uridine <=> dCDP + UMP (R02327). Catalysed by uridine kinase: CP967_12285.
  Uridine => UMP. dUTP + Uridine <=> dUDP + UMP (R02332). Catalysed by uridine kinase: CP967_12285.
  dUMP => dUDP. ATP + dUMP <=> ADP + dUDP (R02098, EC 2.7.4.9). Catalysed by dTMP kinase: tmk.
  dUMP => Deoxyuridine. dUMP + H2O <=> Deoxyuridine + Orthophosphate (R02102, EC 3.1.3.5). Catalysed by 5'-nucleotidase: CP967_15710; 5'-nucleotidase: CP967_22030.
  Deoxyuridine => dUMP. ATP + Deoxyuridine <=> ADP + dUMP (R02099, EC 2.7.1.21). Catalysed by thymidine kinase: CP967_07460.
  Deoxyuridine <=> Uracil. Deoxyuridine + Orthophosphate <=> Uracil + 2-Deoxy-D-ribose 1-phosphate (R02484, EC 2.4.2.4). Catalysed by thymidine phosphorylase: CP967_12365.
  dTMP => Thymidine. dTMP + H2O <=> Thymidine + Orthophosphate (R01569, EC 3.1.3.5). Catalysed by 5'-nucleotidase: CP967_15710; 5'-nucleotidase: CP967_22030.
  Thymidine => dTMP. ATP + Thymidine <=> ADP + dTMP (R01567, EC 2.7.1.21). Catalysed by thymidine kinase: CP967_07460.
  Thymidine <=> Thymine + 2-Deoxy-D-ribose 1-phosphate. Thymidine + Orthophosphate <=> Thymine + 2-Deoxy-D-ribose 1-phosphate (R01570, EC 2.4.2.4). Catalysed by thymidine phosphorylase: CP967_12365.
  dTTP => dTMP. dTTP + H2O <=> dTMP + Diphosphate (R11323, EC 3.6.1.-). Catalysed by nucleoside triphosphate pyrophosphatase: CP967_12215.
  UTP => UMP. UTP + H2O <=> UMP + Diphosphate (R00662, EC 3.6.1.-). Catalysed by nucleoside triphosphate pyrophosphatase: CP967_12215.
  CTP => CMP. CTP + H2O <=> CMP + Diphosphate (R00515, EC 3.6.1.-). Catalysed by nucleoside triphosphate pyrophosphatase: CP967_12215.
  Cytosine => Uracil. Cytosine + H2O <=> Uracil + Ammonia (R00974, EC 3.5.4.1). Catalysed by cytosine/creatinine deaminase: CP967_13705.
  Cytidine => CMP. ATP + Cytidine <=> ADP + CMP (R00513, EC 2.7.1.48). Catalysed by uridine kinase: CP967_12285.
  CMP => Cytidine. CMP + H2O <=> Cytidine + Orthophosphate (R00511, EC 3.1.3.5). Catalysed by 5'-nucleotidase: CP967_15710; 5'-nucleotidase: CP967_22030.
  Cytidine => CMP. UTP + Cytidine <=> UDP + CMP (R00516). Catalysed by uridine kinase: CP967_12285.
  CMP <=> CDP. ATP + CMP <=> ADP + CDP (R00512, EC 2.7.4.25). Catalysed by CMP/dCMP kinase: CP967_27535.
  dCMP => Deoxycytidine. dCMP + H2O <=> Deoxycytidine + Orthophosphate (R01664, EC 3.1.3.5). Catalysed by 5'-nucleotidase: CP967_15710; 5'-nucleotidase: CP967_22030.
  dCMP <=> dCDP. ATP + dCMP <=> ADP + dCDP (R01665, EC 2.7.4.25). Catalysed by CMP/dCMP kinase: CP967_27535.
  2'-Deoxy-5-hydroxymethylcytidine-5'-diphosphate => 2'-Deoxy-5-hydroxymethylcytidine-5'-triphosphate. 2'-Deoxy-5-hydroxymethylcytidine-5'-diphosphate + ATP <=> 2'-Deoxy-5-hydroxymethylcytidine-5'-triphosphate + ADP (R00139, EC 2.7.4.6). Catalysed by nucleoside-diphosphate kinase: CP967_23200.
  Deoxycytidine => Deoxyuridine. Deoxycytidine + H2O <=> Deoxyuridine + Ammonia (R02485, EC 3.5.4.5). Catalysed by cytidine deaminase: CP967_12370.
  dCTP => dUTP. dCTP + H2O <=> dUTP + Ammonia (R02325, EC 3.5.4.13). Catalysed by dCTP deaminase: CP967_17930.
  Cytidine => CMP. GTP + Cytidine <=> GDP + CMP (R00517, EC 2.7.1.48). Catalysed by uridine kinase: CP967_12285.
  Cytidine => CMP. dATP + Cytidine <=> dADP + CMP (R01548). Catalysed by uridine kinase: CP967_12285.
  Cytidine => Uridine. Cytidine + H2O <=> Uridine + Ammonia (R01878, EC 3.5.4.5). Catalysed by cytidine deaminase: CP967_12370.
  Cytidine => CMP. dGTP + Cytidine <=> dGDP + CMP (R02091). Catalysed by uridine kinase: CP967_12285.
  Cytidine => CMP. dCTP + Cytidine <=> dCDP + CMP (R02371). Catalysed by uridine kinase: CP967_12285.
  Cytidine => CMP. dUTP + Cytidine <=> dUDP + CMP (R02372). Catalysed by uridine kinase: CP967_12285.
  5-Methylcytosine => Thymine. 5-Methylcytosine + H2O <=> Thymine + Ammonia (R01411, EC 3.5.4.1). Catalysed by cytosine/creatinine deaminase: CP967_13705.
  2',3'-Cyclic UMP => 3'-UMP. 2',3'-Cyclic UMP + H2O <=> 3'-UMP (R03538, EC 3.1.4.16). Catalysed by 2',3'-cyclic-nucleotide 2'-phosphodiesterase / 3'-nucleotidase: CP967_26050.
  3'-UMP => Uridine. 3'-UMP + H2O <=> Uridine + Orthophosphate (R01877, EC 3.1.3.6). Catalysed by 2',3'-cyclic-nucleotide 2'-phosphodiesterase / 3'-nucleotidase: CP967_26050.
  2',3'-Cyclic CMP => 3'-CMP. 2',3'-Cyclic CMP + H2O <=> 3'-CMP (R03929, EC 3.1.4.16). Catalysed by 2',3'-cyclic-nucleotide 2'-phosphodiesterase / 3'-nucleotidase: CP967_26050.
  3'-CMP => Cytidine. 3'-CMP + H2O <=> Cytidine + Orthophosphate (R02370, EC 3.1.3.6). Catalysed by 2',3'-cyclic-nucleotide 2'-phosphodiesterase / 3'-nucleotidase: CP967_26050.

## Compounds on the reference map, across all species
UDP; DNA; RNA; CMP; CTP; L-Glutamine; UTP; Urea; beta-Alanine; UMP; Uracil; CDP; 5-Phospho-alpha-D-ribose 1-diphosphate; Carbamoyl phosphate; Thymine; Thymidine; 3-Oxopropanoate; dCMP; Orotate; Uridine; (S)-Dihydroorotate; dTDP; dTMP; dUMP; Cytosine; Malonate; 5,6-Dihydrouracil; N-Carbamoyl-L-aspartate; dCTP; dTTP; dUTP; Cytidine; Deoxyuridine; 2-Deoxy-D-ribose 1-phosphate; dCDP; Barbiturate; Deoxycytidine; 3',5'-Cyclic CMP; 3-Hydroxypropanoate; Orotidine 5'-phosphate; Pseudouridine 5'-phosphate; (R)-3-Amino-2-methylpropanoate; dUDP; 3'-UMP; Carbamate; Pseudouridine; Methylmalonate; 2',3'-Cyclic CMP; 2',3'-Cyclic UMP; 5-Methylcytosine; 3-Ureidopropionate; 5-Hydroxymethyldeoxycytidylate; 5-Methylbarbiturate; 3'-CMP; P1,P4-Bis(5'-uridyl) tetraphosphate; 2'-Deoxy-5-hydroxymethylcytidine-5'-diphosphate; 2'-Deoxy-5-hydroxymethylcytidine-5'-triphosphate; 3-Oxo-3-ureidopropanoate; (Z)-3-Ureidoacrylate peracid; (Z)-3-Peroxyaminoacrylate; Aminoacrylate; Ureidoacrylate; 3-Oxo-3-ureidoisobutyrate; (R)-5,6-Dihydrothymine; (R)-3-Ureidoisobutyrate; 3',5'-Cyclic UMP

## Modules complete in this genome
  Pyrimidine ribonucleotide biosynthesis, UMP => UDP/UTP,CDP/CTP (M00052)
  Deoxyribonucleotide biosynthesis, ADP/GDP/CDP/UDP => dATP/dGTP/dCTP/dUTP (M00053)
  Pyrimidine deoxyribonucleotide biosynthesis, UDP => dTTP (M00938)

## Related pathways
  Pentose phosphate pathway; Arginine biosynthesis; Alanine, aspartate and glutamate metabolism; Valine, leucine and isoleucine degradation; beta-Alanine metabolism
